A KEGG organism pathway
Organism: Onychostoma macrolepis (Eukaryotes > Animals > Fishes > Cypriniformes)
The steps and any description are KEGG's general ones. This genome's genes are matched to them by orthology.

Genes:
  tyro3 (131523242): tyrosine-protein kinase receptor TYRO3 [K05116; EC 2.7.10.1]
  phb1 (131538049): prohibitin 1 [K17080]
  havcr1 (131528898): hepatitis A virus cellular receptor 1 isoform X1 [K20413]
  mxra8b (131531483): matrix remodeling-associated protein 8b [K24402]
  mxra8a (131549848): matrix remodeling-associated protein 8a isoform X1 [K24402]

This pathway is Virion - Flavivirus and Alphavirus - Onychostoma macrolepis.
KEGG pathway omc03264
Class: Genetic Information Processing > Information processing in viruses
